Organism: Hapsidospora chrysogenum ATCC 11550. Proteins placed by automatic annotation (unreviewed entries).

Sub-pathway: 4-aminobenzoate from chorismate
Step 1 of 2: aminodeoxychorismate synthase (EC 2.6.1.85). Genes: ACRE_089710 (A0A086STD5), ACRE_035160 (A0A086T8D5)
  chorismate + L-glutamine = 4-amino-4-deoxychorismate + L-glutamate [RHEA:11672]

Sub-pathway: 7,8-dihydrofolate from 2-amino-4-hydroxy-6-hydroxymethyl-7,8-dihydropteridine diphosphate and 4-aminobenzoate
Step 1 of 2: dihydropteroate synthase (EC 2.5.1.15); 2-amino-4-hydroxy-6-hydroxymethyldihydropteridine diphosphokinase (EC 2.7.6.3); dihydroneopterin aldolase (EC 4.1.2.25). Genes: ACRE_063100 (A0A086T0R1)
  (7,8-dihydropterin-6-yl)methyl diphosphate + 4-aminobenzoate = 7,8-dihydropteroate + diphosphate [RHEA:19949]
  6-hydroxymethyl-7,8-dihydropterin + ATP = (7,8-dihydropterin-6-yl)methyl diphosphate + AMP + H(+) [RHEA:11412]
  7,8-dihydroneopterin = 6-hydroxymethyl-7,8-dihydropterin + glycolaldehyde [RHEA:10540]

Not placed at a step:
Other members. Genes: ACRE_001440 (A0A086THN4)

Pathway: tetrahydrofolate biosynthesis (cofactor biosynthesis) in Hapsidospora chrysogenum ATCC 11550.
